MapMan bin: Photosynthesis > photophosphorylation > photosystem II > photosynthetic acclimation > regulatory acetylation
Species: Saccharum spontaneum
Database: MapMan bin assignment (PLAZA 5.0)
Identifier: 1.1.1.5.2
Parent bin: Photosynthesis > photophosphorylation > photosystem II > photosynthetic acclimation
Child terms with annotated genes: Photosynthesis > photophosphorylation > photosystem II > photosynthetic acclimation > regulatory acetylation > lysine acetyltransferase (NSI) (3)

Photosynthesis > photophosphorylation > photosystem II > photosynthetic acclimation > regulatory acetylation > lysine acetyltransferase (NSI) (3):
- Sspon.07G0005540-1A
- Sspon.07G0005540-1P
- Sspon.07G0005550-1P
